Regulon: Glyma.01G167900 targets
Species: Glycine max
Database: PlantRegMap
Method: promoter motif matches that lie in conserved elements or pass the FunTFBS conservation filter

Targets with a functional binding site (FunTFBS) (52):
Glyma.01G078700 Glyma.01G138500 Glyma.02G168900 Glyma.02G190900 Glyma.03G154200 Glyma.03G204000 Glyma.05G029200 Glyma.05G047600 Glyma.05G178900 Glyma.05G200800 Glyma.06G067300 Glyma.06G155300 Glyma.06G205000 Glyma.06G305300 Glyma.07G235400 Glyma.07G263400 Glyma.08G118600 Glyma.08G137200 Glyma.08G159900 Glyma.08G181100 Glyma.08G213300 Glyma.08G250900 Glyma.08G251000 Glyma.08G316600 Glyma.08G365100
Glyma.09G151900 Glyma.10G025400 Glyma.10G113100 Glyma.10G157700 Glyma.10G214100 Glyma.10G273300 Glyma.10G275400 Glyma.12G099200 Glyma.13G234700 Glyma.13G329900 Glyma.14G135800 Glyma.15G036000 Glyma.15G044100 Glyma.15G136400 Glyma.15G267000 Glyma.16G050600 Glyma.16G202500 Glyma.17G038400 Glyma.17G097700 Glyma.17G217100 Glyma.17G243900 Glyma.18G200100 Glyma.18G293500 Glyma.19G207100 Glyma.U005100
Glyma.U010700 Glyma.U015300

Targets with a motif in a conserved element (278):
Glyma.04G251400, Glyma.20G131700, Glyma.17G133400, Glyma.19G247600, Glyma.02G045500, Glyma.17G256900, Glyma.13G346100, Glyma.15G219200, Glyma.15G023500, Glyma.15G077000, Glyma.09G231400, Glyma.20G145600, Glyma.20G176200, Glyma.20G216500, Glyma.03G065600, Glyma.U034200, Glyma.03G013600, Glyma.05G007100, Glyma.11G086300, Glyma.04G086900, Glyma.02G002200, Glyma.02G094200, Glyma.05G100700, Glyma.14G067700, Glyma.07G148900,
Glyma.17G127900, Glyma.18G120600, Glyma.13G011500, Glyma.05G008700, Glyma.13G023200, Glyma.15G188000, Glyma.09G094100, Glyma.03G197900, Glyma.12G128600, Glyma.15G004600, Glyma.06G067700, Glyma.11G159900, Glyma.01G225000, Glyma.11G113100, Glyma.07G080500, Glyma.06G050000, Glyma.15G005500, Glyma.01G060300, Glyma.04G163200, Glyma.03G066100, Glyma.06G206600, Glyma.13G013500, Glyma.20G200100, Glyma.16G071200, Glyma.15G156900,
Glyma.05G190900, Glyma.12G238800, Glyma.01G188900, Glyma.18G206900, Glyma.08G136400, Glyma.07G210600, Glyma.11G052000, Glyma.08G136100, Glyma.11G071900, Glyma.08G048000, Glyma.13G305000, Glyma.03G061600, Glyma.18G071000, Glyma.04G016900, Glyma.03G060000, Glyma.18G019300, Glyma.10G240700, Glyma.02G001000, Glyma.17G147100, Glyma.08G044200, Glyma.13G121200, Glyma.05G115200, Glyma.01G113500, Glyma.13G358500, Glyma.09G160600,
Glyma.20G067800, Glyma.08G042700, Glyma.02G169000, Glyma.16G106400, Glyma.06G136200, Glyma.03G206900, Glyma.13G322300, Glyma.11G058700, Glyma.17G210700, Glyma.09G215700, Glyma.02G102100, Glyma.15G265100, Glyma.09G116400, Glyma.08G282200, Glyma.08G142300, Glyma.08G161300, Glyma.04G225200, Glyma.02G015900, Glyma.05G103900, Glyma.08G072900, Glyma.16G068700, Glyma.01G169000, Glyma.14G051200, Glyma.02G008400, Glyma.03G042000,
Glyma.10G173800, Glyma.15G070300, Glyma.06G033300, Glyma.04G150700, Glyma.14G009800, Glyma.02G150200, Glyma.13G011700, Glyma.16G132400, Glyma.06G149900, Glyma.20G017000, Glyma.07G244800, Glyma.17G056500, Glyma.08G056800, Glyma.12G005700, Glyma.13G020000, Glyma.15G272600, Glyma.04G228700, Glyma.07G226100, Glyma.15G232200, Glyma.12G089400, Glyma.08G364300, Glyma.10G294900, Glyma.20G020600, Glyma.10G128400, Glyma.05G051200,
Glyma.13G311900, Glyma.06G295300, Glyma.08G184500, Glyma.13G106000, Glyma.13G015600, Glyma.12G013100, Glyma.18G158400, Glyma.04G023000, Glyma.08G347000, Glyma.20G159200, Glyma.13G157200, Glyma.05G002300, Glyma.10G114300, Glyma.13G347900, Glyma.11G237600, Glyma.17G169700, Glyma.09G047100, Glyma.10G147200, Glyma.08G044600, Glyma.06G221600, Glyma.12G001500, Glyma.15G065400, Glyma.01G206900, Glyma.08G150000, Glyma.05G122900,
Glyma.11G227500, Glyma.20G020700, Glyma.01G238500, Glyma.02G143100, Glyma.12G116800, Glyma.10G279400, Glyma.06G230200, Glyma.19G174000, Glyma.16G108500, Glyma.08G088800, Glyma.18G018100, Glyma.03G257800, Glyma.15G195500, Glyma.10G248500, Glyma.10G030300, Glyma.10G016300, Glyma.13G363300, Glyma.16G042900, Glyma.20G192900, Glyma.18G228900, Glyma.12G215300, Glyma.18G075300, Glyma.05G064300, Glyma.05G184400, Glyma.12G110400,
Glyma.05G051000, Glyma.11G039900, Glyma.13G012900, Glyma.05G137400, Glyma.04G242200, Glyma.15G093100, Glyma.10G165400, Glyma.02G248800, Glyma.19G215200, Glyma.20G085200, Glyma.17G066700, Glyma.02G096100, Glyma.13G019400, Glyma.16G071700, Glyma.05G117700, Glyma.17G212100, Glyma.01G098200, Glyma.10G050100, Glyma.20G073600, Glyma.03G212000, Glyma.19G223700, Glyma.18G215200, Glyma.06G217700, Glyma.18G171700, Glyma.06G020700,
Glyma.10G185000, Glyma.08G078000, Glyma.20G190800, Glyma.09G003700, Glyma.09G211400, Glyma.06G153500, Glyma.12G178200, Glyma.19G223400, Glyma.14G170400, Glyma.12G025100, Glyma.20G110300, Glyma.10G248300, Glyma.17G254600, Glyma.09G050800, Glyma.09G084000, Glyma.19G068600, Glyma.06G125100, Glyma.08G335900, Glyma.08G165900, Glyma.03G044800, Glyma.06G320600, Glyma.18G044200, Glyma.10G257900, Glyma.11G093300, Glyma.14G142900,
Glyma.13G020900, Glyma.06G051500, Glyma.11G093200, Glyma.02G241000, Glyma.08G008200, Glyma.11G181000, Glyma.12G179800, Glyma.06G167200, Glyma.20G183700, Glyma.08G340600, Glyma.14G038100, Glyma.17G133100, Glyma.06G290200, Glyma.20G062700, Glyma.11G215700, Glyma.16G210100, Glyma.12G019500, Glyma.02G298300, Glyma.08G020500, Glyma.07G129000, Glyma.16G005200, Glyma.08G297700, Glyma.13G102600, Glyma.10G179100, Glyma.01G098300,
Glyma.15G028200, Glyma.11G053300, Glyma.10G009800, Glyma.14G056000, Glyma.10G199500, Glyma.11G238000, Glyma.03G226700, Glyma.02G144200, Glyma.05G091100, Glyma.01G150700, Glyma.17G121500, Glyma.04G158000, Glyma.11G172000, Glyma.12G005200, Glyma.14G103000, Glyma.04G087300, Glyma.07G025600, Glyma.03G195000, Glyma.08G055900, Glyma.20G007500, Glyma.09G183000, Glyma.17G104200, Glyma.15G030000, Glyma.20G244700, Glyma.01G167800,
Glyma.03G208600, Glyma.11G086900, Glyma.06G111300
